# Riboflavin metabolism - Isoalcanivorax pacificus
KEGG pathway apac00740
Organism: Isoalcanivorax pacificus (Prokaryotes > Bacteria > other Gammaproteobacteria > Isoalcanivorax)
Genes are placed on KEGG's reference pathway by orthology. The organism may not use every step.
Class: Metabolism > Metabolism of cofactors and vitamins

[Riboflavin biosynthesis, plants and bacteria, GTP => riboflavin/FMN/FAD (module M00125, complete in this genome)]
1. GTP => 2,5-Diamino-6-(5-phospho-D-ribosylamino)pyrimidin-4(3H)-one. GTP + 4 H2O <=> Formate + 2,5-Diamino-6-(5-phospho-D-ribosylamino)pyrimidin-4(3H)-one + 2 Orthophosphate (R00425, EC 3.5.4.25). Catalysed by 3,4-dihydroxy 2-butanone 4-phosphate synthase / GTP cyclohydrolase II: S7S_15575.
2. 2,5-Diamino-6-(5-phospho-D-ribosylamino)pyrimidin-4(3H)-one => 5-Amino-6-(5'-phosphoribosylamino)uracil. 2,5-Diamino-6-(5-phospho-D-ribosylamino)pyrimidin-4(3H)-one + H2O <=> 5-Amino-6-(5'-phosphoribosylamino)uracil + Ammonia (R03459, EC 3.5.4.26). Catalysed by diaminohydroxyphosphoribosylaminopyrimidine deaminase / 5-amino-6-(5-phosphoribosylamino)uracil reductase: S7S_15585.
3. 5-Amino-6-(5'-phosphoribosylamino)uracil => 5-Amino-6-(5'-phospho-D-ribitylamino)uracil. 5-Amino-6-(5'-phospho-D-ribitylamino)uracil + NADP+ <=> 5-Amino-6-(5'-phosphoribosylamino)uracil + NADPH + H+ (R03458, EC 1.1.1.193). Catalysed by diaminohydroxyphosphoribosylaminopyrimidine deaminase / 5-amino-6-(5-phosphoribosylamino)uracil reductase: S7S_15585.
4. 5-Amino-6-(5'-phospho-D-ribitylamino)uracil => 5-Amino-6-(1-D-ribitylamino)uracil. 5-Amino-6-(5'-phospho-D-ribitylamino)uracil + H2O <=> 5-Amino-6-(1-D-ribitylamino)uracil + Orthophosphate (R07280, EC 3.1.3.104). Catalysed by FMN hydrolase / 5-amino-6-(5-phospho-D-ribitylamino)uracil phosphatase: S7S_01170.
5. New starting compound: D-Ribulose 5-phosphate => L-3,4-Dihydroxybutan-2-one 4-phosphate. D-Ribulose 5-phosphate <=> L-3,4-Dihydroxybutan-2-one 4-phosphate + Formate (R07281, EC 4.1.99.12). Catalysed by 3,4-dihydroxy 2-butanone 4-phosphate synthase / GTP cyclohydrolase II: S7S_15575.
6. 5-Amino-6-(1-D-ribitylamino)uracil + L-3,4-Dihydroxybutan-2-one 4-phosphate => 6,7-Dimethyl-8-(D-ribityl)lumazine. 5-Amino-6-(1-D-ribitylamino)uracil + L-3,4-Dihydroxybutan-2-one 4-phosphate <=> 6,7-Dimethyl-8-(D-ribityl)lumazine + 2 H2O + Orthophosphate (R04457, EC 2.5.1.78). Catalysed by 6,7-dimethyl-8-ribityllumazine synthase: S7S_15555.
7. 6,7-Dimethyl-8-(D-ribityl)lumazine => Riboflavin. 2 6,7-Dimethyl-8-(D-ribityl)lumazine <=> Riboflavin + 5-Amino-6-(1-D-ribitylamino)uracil (R00066, EC 2.5.1.9). Catalysed by riboflavin synthase: S7S_15580.
8. Riboflavin => FMN. ATP + Riboflavin <=> ADP + FMN (R00549, EC 2.7.1.26). Catalysed by riboflavin kinase / FMN adenylyltransferase: S7S_03200.
9. FMN => FAD. ATP + FMN <=> Diphosphate + FAD (R00161, EC 2.7.7.2). Catalysed by riboflavin kinase / FMN adenylyltransferase: S7S_03200.

[Further reactions]
- FMN => Riboflavin. FMN + H2O <=> Riboflavin + Orthophosphate (R00548, EC 3.1.3.102). Catalysed by FMN hydrolase / 5-amino-6-(5-phospho-D-ribitylamino)uracil phosphatase: S7S_01170.
- Dimethylallyl phosphate + Reduced FMN => Prenylated FMNH2. Dimethylallyl phosphate + Reduced FMN <=> Prenylated FMNH2 + Orthophosphate (R11225, EC 2.5.1.129). Catalysed by flavin prenyltransferase: S7S_13810.
- Dimethylallyl diphosphate => Dimethylallyl phosphate. Dimethylallyl diphosphate + H2O <=> Dimethylallyl phosphate + Orthophosphate (R12896, EC 3.6.1.-). Catalysed by ADP-ribose diphosphatase: S7S_02345.

[Modules complete in this genome]
- Riboflavin biosynthesis, plants and bacteria, GTP => riboflavin/FMN/FAD (M00125)
